EMBL GEMs Anaerotruncus rubiinfantis MT15: Cofactor and Prosthetic Group Biosynthesis
Organism: Anaerotruncus rubiinfantis MT15
99 reactions and 65 genes.
The model file names no subsystems; reactions are grouped by the subsystem or pathway that their identifiers have in BiGG, VMH, KEGG or MetaCyc, so a group may be only a fragment of its pathway.

- 4-amino-4-deoxychorismate → 4-Aminobenzoate + H+ + Pyruvate in the cytosol. 4-aminobenzoate synthase (EC 4.1.3.38), encoded by mltG [WP_066453461_1].
- Glyceraldehyde 3-phosphate + H+ + Pyruvate → CO2 + 1-deoxy-D-xylulose 5-phosphate in the cytosol. 1-deoxy-D-xylulose 5-phosphate synthase (EC 2.2.1.7), encoded by WP_079988373.1.
- 1-deoxy-D-xylulose 5-phosphate + H+ + Nicotinamide adenine dinucleotide phosphate - reduced → 2-C-methyl-D-erythritol 4-phosphate + Nicotinamide adenine dinucleotide phosphate in the cytosol. 1-deoxy-D-xylulose reductoisomerase (EC 1.1.1.267), encoded by BN4275_RS14330 [WP_066459497_1].
- 2-C-methyl-D-erythritol 4-phosphate + CTP + H+ → 4-(cytidine 5'-diphospho)-2-C-methyl-D-erythritol + Diphosphate in the cytosol. 2-C-methyl-D-erythritol 4-phosphate cytidylyltransferase (EC 2.7.7.60), encoded by ispD [WP_066459395_1].
- 4-(cytidine 5'-diphospho)-2-C-methyl-D-erythritol + ATP → 2-phospho-4-(cytidine 5'-diphospho)-2-C-methyl-D-erythritol + ADP + H+ in the cytosol. 4-(cytidine 5'-diphospho)-2-C-methyl-D-erythritol kinase (EC 2.7.1.148), encoded by ispE [WP_066460149_1].
- 2-phospho-4-(cytidine 5'-diphospho)-2-C-methyl-D-erythritol → 2-C-methyl-D-erythritol 2,4-cyclodiphosphate + CMP in the cytosol. 2-C-methyl-D-erythritol 2,4-cyclodiphosphate synthase (EC 4.6.1.12), encoded by ispF [WP_066460458_1].
- 2-C-methyl-D-erythritol 2,4-cyclodiphosphate + Nicotinamide adenine dinucleotide - reduced → 1-hydroxy-2-methyl-2-(E)-butenyl 4-diphosphate + H2O + Nicotinamide adenine dinucleotide in the cytosol. 2C-methyl-D-erythritol 2,4 cyclodiphosphate dehydratase, encoded by BN4275_RS12605 [WP_066458846_1] or WP_066459499.1.
- H+ + 1-hydroxy-2-methyl-2-(E)-butenyl 4-diphosphate + Nicotinamide adenine dinucleotide - reduced → Dimethylallyl diphosphate + H2O + Nicotinamide adenine dinucleotide in the cytosol. 1-hydroxy-2-methyl-2-(E)-butenyl 4-diphosphate reductase (dmpp) (EC 1.17.1.2), encoded by BN4275_RS13555 [WP_066459209_1].
- Dimethylallyl diphosphate + Isopentenyl diphosphate → Geranyl diphosphate + Diphosphate in the cytosol. Dimethylallyltranstransferase (EC 2.5.1.1), encoded by BN4275_RS14210 [WP_066459459_1].
- Geranyl diphosphate + Isopentenyl diphosphate → Farnesyl diphosphate + Diphosphate in the cytosol. Geranyltranstransferase (EC 2.5.1.10), encoded by uppS [WP_066456021_1] or BN4275_RS14210 [WP_066459459_1].
- Farnesyl diphosphate + 5 Isopentenyl diphosphate → All-trans-Octaprenyl diphosphate + 5 Diphosphate in the cytosol. Octaprenyl pyrophosphate synthase (EC 2.5.1.90), no gene assigned.
- 1,4-Dihydroxy-2-naphthoate + All-trans-Octaprenyl diphosphate → 2-Demethylmenaquinone 8 + CO2 + H+ + Diphosphate in the cytosol. 1,4-dihydroxy-2-naphthoate octaprenyltransferase, no gene assigned.
- 2-Demethylmenaquinone 8 + S-Adenosyl-L-methionine → S-Adenosyl-L-homocysteine + H+ + Menaquinone 8 in the cytosol. S-adenosylmethione:2-demethylmenaquinone methyltransferase, no gene assigned.
- L-Aspartate + Menaquinone 8 → H+ + Iminoaspartate + Menaquinol 8 in the cytosol. L-aspartate oxidase, encoded by WP_079988059.1.
- Dihydroxyacetone phosphate + Iminoaspartate → 2 H2O + Phosphate + Quinolinate in the cytosol. Quinolinate synthase (EC 2.5.1.72), no gene assigned.
- 2 H+ + 5-Phospho-alpha-D-ribose 1-diphosphate + Quinolinate → CO2 + Nicotinate D-ribonucleotide + Diphosphate in the cytosol. Nicotinate-nucleotide diphosphorylase (carboxylating) (EC 2.4.2.19), no gene assigned.
- Farnesyl diphosphate + 8 Isopentenyl diphosphate → 8 Diphosphate + Undecaprenyl diphosphate in the cytosol. Undecaprenyl diphosphate synthase (EC 2.5.1, 2.5.1.31, 2.5.1.), encoded by uppS [WP_066456021_1] or BN4275_RS14320 [WP_066459494_1].
- H+ + 1-hydroxy-2-methyl-2-(E)-butenyl 4-diphosphate + Nicotinamide adenine dinucleotide - reduced → H2O + Isopentenyl diphosphate + Nicotinamide adenine dinucleotide in the cytosol. 1-hydroxy-2-methyl-2-(E)-butenyl 4-diphosphate reductase (ipdp) (EC 1.17.1.2), encoded by BN4275_RS13555 [WP_066459209_1].
- 1-deoxy-D-xylulose 5-phosphate + Nicotinamide adenine dinucleotide + O-Phospho-4-hydroxy-L-threonine → CO2 + H+ + 2 H2O + Nicotinamide adenine dinucleotide - reduced + Pyridoxine 5'-phosphate + Phosphate in the cytosol. Pyridoxine 5'-phosphate synthase, encoded by pdxA [WP_079988075_1].
- Nicotinamide adenine dinucleotide + Pyridoxine 5'-phosphate → H+ + Nicotinamide adenine dinucleotide - reduced + Pyridoxal 5'-phosphate in the cytosol. Pyridoxine 5'-phosphate oxidase (anaerboic, no gene assigned.
- D-Alanine + Pyridoxal 5'-phosphate → Pyridoxamine 5'-phosphate + Pyruvate in the cytosol. D-alanine transaminase, encoded by glyA [WP_066453308_1].
- H2O + Pyridoxamine 5'-phosphate → Phosphate + Pyridoxamine in the cytosol. Hypothetical enyme (EC 3.1.3.74), no gene assigned.
- ATP + Pyridoxamine → ADP + H+ + Pyridoxamine 5'-phosphate in the cytosol. Pyridoxamine kinase (EC 2.7.1.35), encoded by WP_066454183.1.
- H2O + O2 + Pyridoxamine 5'-phosphate → Hydrogen peroxide + Ammonium + Pyridoxal 5'-phosphate in the cytosol. Pyridoxamine 5'-phosphate oxidase (EC 1.4.3.5), no gene assigned.
- L-Alanine + Pyridoxal 5'-phosphate → Pyridoxamine 5'-phosphate + Pyruvate in the cytosol. Alanine transaminase, encoded by glyA [WP_066453308_1].
- H2O + Pyridoxal 5'-phosphate → Phosphate + Pyridoxal in the cytosol. Pyridoxal 5-phosphate phosphatase (EC 3.1.3.74), encoded by BN4275_RS12255 [WP_066458725_1] or WP_079988283.1.
- ATP + Pyridoxal → ADP + H+ + Pyridoxal 5'-phosphate in the cytosol. Pyridoxal kinase (EC 2.7.1.35), encoded by WP_066454183.1.
- H2O + Pyridoxine 5'-phosphate → Phosphate + Pyridoxine in the cytosol. Pyridoxine 5-phosphate phosphatase (EC 3.1.3.74), encoded by BN4275_RS12255 [WP_066458725_1].
- ATP + Pyridoxine → ADP + H+ + Pyridoxine 5'-phosphate in the cytosol. Pyridoxine kinase (EC 2.7.1.35), encoded by WP_066454183.1.
- ATP + L-Cysteine + 1-deoxy-D-xylulose 5-phosphate + L-Tyrosine → 4-Methyl-5-(2-phosphoethyl)-thiazole + L-Alanine + AMP + CO2 + H+ + H2O + Diphosphate + 4-Hydroxy-benzyl alcohol in the cytosol. Thiazole phosphate synthesis, encoded by hydG [WP_066459965_1] or (thiI [WP_066452863_1] and WP_079987977.1).
- 2-Methyl-4-amino-5-hydroxymethylpyrimidine diphosphate + 4-Methyl-5-(2-phosphoethyl)-thiazole + H+ → Diphosphate + Thiamin monophosphate in the cytosol. Thiamine-phosphate diphosphorylase (EC 2.5.1.3), encoded by thiD [WP_066457654_1] or WP_066460338.1.
- ATP + Thiamin monophosphate → ADP + Thiamine diphosphate in the cytosol. Thiamine-phosphate kinase (EC 2.7.4.16), no gene assigned.
- 2 H2O + Thiamine diphosphate → H+ + 2 Phosphate + Thiamin in the cytosol. Acidphosphatase (EC 3.1.3.2), no gene assigned.
- ATP + Thiamin → ADP + H+ + Thiamin monophosphate in the cytosol. Thiamine kinase (EC 2.7.1.89), encoded by BN4275_RS02570 [WP_066453446_1].
- 5-amino-1-(5-phospho-D-ribosyl)imidazole + H2O + Nicotinamide adenine dinucleotide → 4-Amino-2-methyl-5-phosphomethylpyrimidine + 2 Formate + 3 H+ + Nicotinamide adenine dinucleotide - reduced in the cytosol. 4-amino-2-methyl-5-phosphomethylpyrimidine synthetase, no gene assigned.
- 4-Amino-2-methyl-5-phosphomethylpyrimidine + ATP → 2-Methyl-4-amino-5-hydroxymethylpyrimidine diphosphate + ADP in the cytosol. Phosphomethylpyrimidine kinase (EC 2.7.4.7), encoded by thiD [WP_066457654_1] or WP_079988351.1.
- L-Aspartate + Ubiquinone-8 → H+ + Iminoaspartate + Ubiquinol-8 in the cytosol. L-aspartate oxidase, encoded by WP_079988059.1.
- L-Aspartate + Fumarate → H+ + Iminoaspartate + Succinate in the cytosol. L-aspartate oxidase (EC 1.5.99), encoded by WP_079988059.1.
- L-Aspartate + O2 → H+ + Hydrogen peroxide + Iminoaspartate in the cytosol. L-aspartate oxidase (EC 1.4.3.16), encoded by WP_079988059.1.
- Dethiobiotin + 2 Sulfur ⇌ Biotin + Hydrogen sulfide in the cytosol. Biotin synthase (EC 2.8.1.6), encoded by hydE [WP_066459964_1].
- GTP + H2O → Cyclic pyranopterin monophosphate + Diphosphate in the cytosol. Cyclic pyranopterin monophosphate synthase (EC 4.1.99.18), encoded by moaC [WP_066458782_1] and moaA [WP_066458783_1].
- Cyclic pyranopterin monophosphate + Cu2+ + 2 MoaD Protein with thiocarboxylate → 5 H+ + 2 MoaD Protein with carboxylate + Molybdopterin in the cytosol. Molybdopterin synthase, no gene assigned.
- ATP + H+ + MoaD Protein with carboxylate → MoaD Protein with bound AMP + Diphosphate in the cytosol. Molybdopterin synthase sulfurylase, encoded by WP_079987977.1.
- IscS with bound sulfur + MoaD Protein with bound AMP + Nicotinamide adenine dinucleotide - reduced → AMP + IscS sulfur acceptor protein + MoaD Protein with thiocarboxylate + Nicotinamide adenine dinucleotide in the cytosol. MoaD sulfuration (nadh, assumed), no gene assigned.
- L-Cysteine + IscS sulfur acceptor protein → L-Alanine + IscS with bound sulfur in the cytosol. ISC Cysteine desulfuration, encoded by WP_066453243.1 or nifS [WP_066457999_1].
- [2Fe-1S] desulfurated iron-sulfur cluster + IscS with bound sulfur + IscU scaffold protein → 4 H+ + IscS sulfur acceptor protein + IscU with bound [2Fe-2S] cluster in the cytosol. ISC [2Fe-2S] regeneration, encoded by (WP_066453243.1 and nifU [WP_066457997_1]) or (nifU [WP_066457997_1] and nifS [WP_066457999_1]).
- Flavin adenine dinucleotide reduced + 2 Fe2+ + 2 IscS with bound sulfur + IscU with bound [2Fe-2S] cluster → Flavin adenine dinucleotide oxidized + 6 H+ + 2 IscS sulfur acceptor protein + IscU with two bound [2Fe-2S] clusters in the cytosol. ISC [2Fe-2S] Synthesis II, encoded by (WP_066453243.1 and nifU [WP_066457997_1]) or (nifU [WP_066457997_1] and nifS [WP_066457999_1]).
- Flavin adenine dinucleotide reduced + 2 H+ + IscU with two bound [2Fe-2S] clusters → Flavin adenine dinucleotide oxidized + IscU with bound [4Fe-4S] cluster in the cytosol. ISC [4Fe-4S] Reduction, encoded by nifU [WP_066457997_1] or (WP_066453243.1 and nifU [WP_066457997_1]) or (nifU [WP_066457997_1] and nifS [WP_066457999_1]).
- 4 H+ + IscU with bound [4Fe-4S] cluster → [4Fe-4S] iron-sulfur cluster + IscU scaffold protein in the cytosol. ISC [4Fe-4S] Transfer, encoded by (WP_066453243.1 and nifU [WP_066457997_1]) or (nifU [WP_066457997_1] and nifS [WP_066457999_1]).
- [4Fe-4S] iron-sulfur cluster + 2 S-Adenosyl-L-methionine + H+ + Nicotinamide adenine dinucleotide + Octanoate (protein bound) → [2Fe-2S] iron-sulfur cluster + 2 5'-Deoxyadenosine + 2 Fe2+ + Lipoate (protein bound) + 2 L-Methionine + Nicotinamide adenine dinucleotide - reduced in the cytosol. Lipoate synthase, no gene assigned.
- [2Fe-2S] iron-sulfur cluster + S-Adenosyl-L-methionine + Dethiobiotin → [2Fe-1S] desulfurated iron-sulfur cluster + Biotin + 5'-Deoxyadenosine + H+ + L-Methionine in the cytosol. Biotin synthase, no gene assigned.
- 5'-Deoxyadenosine + H2O → 5'-deoxyribose + Adenine in the cytosol. 5'-deoxyadenosine nuclosidase, encoded by BN4275_RS13605 [WP_066459230_1].
- Fe2+ + Protoporphyrin → 2 H+ + Protoheme in the cytosol. Ferrochelatase (EC 4.99.1.1), no gene assigned.
- 4 H+ + IscU with bound [2Fe-2S] cluster → [2Fe-2S] iron-sulfur cluster + IscU scaffold protein in the cytosol. ISC [2Fe-2S] Transfer, encoded by (WP_066453243.1 and nifU [WP_066457997_1]) or (nifU [WP_066457997_1] and nifS [WP_066457999_1]).
- ATP + H+ + Molybdopterin → Adenylated molybdopterin + Diphosphate in the cytosol. Molybdopterin adenylyltransferase (EC 2.7.7.75), encoded by BN4275_RS12435 [WP_066458786_1].
- Molybdenum cofactor + Adenylated molybdopterin → AMP + Bis-molybdenum cofactor + Cu2+ in the cytosol. Bis-molybdenum cofactor synthase, encoded by WP_066460435.1 or BN4275_RS04365 [WP_079988062_1].
- Bis-molybdenum cofactor + GTP + H+ → Bis-molybdopterin mono-guanine dinucleotide + Diphosphate in the cytosol. Bis-molybdopterin guanine dinucleotide synthase (single GDP), encoded by BN4275_RS13380 [WP_066459151_1].
- Bis-molybdopterin mono-guanine dinucleotide + GTP + H+ → Bis-molybdopterin guanine dinucleotide + Diphosphate in the cytosol. Bis-molybdopterin guanine dinucleotide synthase, encoded by BN4275_RS13380 [WP_066459151_1].
- 2 H+ + Molybdate + Adenylated molybdopterin → AMP + Cu2+ + H2O + Molybdenum cofactor in the cytosol. Molybdenum cofactor synthase, encoded by WP_066460435.1 or BN4275_RS04365 [WP_079988062_1].
- 7,8-Dihydrofolate + H+ + Nicotinamide adenine dinucleotide phosphate - reduced ⇌ Nicotinamide adenine dinucleotide phosphate + 5,6,7,8-Tetrahydrofolate in the cytosol. Dihydrofolate reductase (EC 1.5.1.3), no gene assigned.
- D-Erythrose 4-phosphate + H2O + Nicotinamide adenine dinucleotide ⇌ 4-Phospho-D-erythronate + 2 H+ + Nicotinamide adenine dinucleotide - reduced in the cytosol. Erythrose 4-phosphate dehydrogenase (EC 1.2.1.72), encoded by gap [WP_066453059_1].
- 4-Phospho-D-erythronate + Nicotinamide adenine dinucleotide ⇌ H+ + Nicotinamide adenine dinucleotide - reduced + 2-Oxo-3-hydroxy-4-phosphobutanoate in the cytosol. Erythronate 4-phosphate (4per) dehydrogenase (EC 1.1.1.290), no gene assigned.
- L-Glutamate + 2-Oxo-3-hydroxy-4-phosphobutanoate ⇌ 2-Oxoglutarate + O-Phospho-4-hydroxy-L-threonine in the cytosol. O-Phospho-4-hydroxy-L-threonine:2-oxoglutarate aminotransferase (EC 2.6.1.52), encoded by serC [WP_066460237_1].
- H2O + O-Phospho-4-hydroxy-L-threonine → 4-Hydroxy-L-threonine + Phosphate in the cytosol. 4-Hydroxy-L-threonine synthase (EC 4.2.3.1), encoded by thrC [WP_066456991_1].
- 4-Hydroxy-L-threonine + ATP → ADP + H+ + O-Phospho-4-hydroxy-L-threonine in the cytosol. 4-Hydroxy-L-threonine kinase (EC 2.7.1), no gene assigned.
- ATP + GDP → AMP + H+ + Guanosine 3',5'-bis(diphosphate) in the cytosol. GDP diphosphokinase (EC 2.7.6.5), encoded by BN4275_RS13570 [WP_066459215_1].
- H2O + Guanosine 3',5'-bis(diphosphate) → GDP + Diphosphate in the cytosol. Guanosine-3',5'-bis(diphosphate) 3'-diphosphatase (EC 3.1.7.2), no gene assigned.
- ATP + GTP → AMP + Guanosine 3'-diphosphate 5'-triphosphate + H+ in the cytosol. GTP diphosphokinase (EC 2.7.6.5), encoded by BN4275_RS13570 [WP_066459215_1].
- Guanosine 3'-diphosphate 5'-triphosphate + H2O → GTP + Diphosphate in the cytosol. Guanosine 3'-diphosphate 5'-triphosphate 3'-diphosphatase (EC 3.1.7.2), no gene assigned.
- 4-Methyl-5-(2-hydroxyethyl)-thiazole + ATP → 4-Methyl-5-(2-phosphoethyl)-thiazole + ADP + H+ in the cytosol. Hydroxyethylthiazole kinase (EC 2.7.1.50), encoded by WP_066460336.1.
- 4-Amino-5-hydroxymethyl-2-methylpyrimidine + ATP → 4-Amino-2-methyl-5-phosphomethylpyrimidine + ADP + H+ in the cytosol. Hydroxymethylpyrimidine kinase (ATP) (EC 2.7.1.49), encoded by thiD [WP_066457654_1] or WP_079988351.1.
- Chorismate ⇌ Isochorismate in the cytosol. Isochorismate synthase (EC 5.4.4.2), no gene assigned.
- ATP + Lipoate → Lipoyl-AMP + Diphosphate in the cytosol. Lipoate-ATP adenylate transferase (EC 2.7.7.63), encoded by lplA [WP_066457824_1].
- Lipoyl-AMP → AMP + Lipoate (protein bound) in the cytosol. Lipoyl-adenylate protein ligase, encoded by lplA [WP_066457824_1].
- H2O + Nicotinamide adenine dinucleotide → AMP + 2 H+ + NMN in the cytosol. NAD diphosphatase (EC 3.6.1.9), encoded by ligA [WP_066459766_1].
- ATP + Nicotinamide adenine dinucleotide → ADP + H+ + Nicotinamide adenine dinucleotide phosphate in the cytosol. NAD kinase (EC 2.7.1.23), encoded by BN4275_RS14230 [WP_079988291_1].
- ATP + Deamino-NAD+ + Ammonium → AMP + H+ + Nicotinamide adenine dinucleotide + Diphosphate in the cytosol. NAD synthase (nh3) (EC 6.3.1.5), encoded by BN4275_RS09965 [WP_066457554_1].
- H2O + Nicotinamide → Nicotinate + Ammonium in the cytosol. Nicotinamidase (EC 3.5.1.19), encoded by WP_066452648.1 or BN4275_RS10995 [WP_066458027_1].
- ATP + H+ + Octanoate (n-C8:0) → AMP + Octanoate (protein bound) + Diphosphate in the cytosol. Octanoate non-lipoylated apo domain ligase, encoded by lplA [WP_066457824_1].
- ATP + (R)-Pantothenate → D-4'-Phosphopantothenate + ADP + H+ in the cytosol. Pantothenate kinase (EC 2.7.1.33), encoded by BN4275_RS12295 [WP_066458736_1].
- N-((R)-4-Phosphopantothenoyl)-L-cysteine + H+ → CO2 + Pantetheine 4'-phosphate in the cytosol. Phosphopantothenoylcysteine decarboxylase (EC 4.1.1.36), encoded by coaBC [WP_066452999_1].
- ATP + H+ + Pantetheine 4'-phosphate → Dephospho-CoA + Diphosphate in the cytosol. Pantetheine-phosphate adenylyltransferase (EC 2.7.7.3), encoded by coaD [WP_066454006_1].
- ATP + Dephospho-CoA → ADP + Coenzyme A + H+ in the cytosol. Dephospho-CoA kinase (EC 2.7.1.24), encoded by WP_066453329.1.
- ATP + Riboflavin → ADP + FMN + H+ in the cytosol. Riboflavin kinase (EC 2.7.1.26), encoded by ribF [WP_066457467_1].
- ATP + FMN + H+ → Flavin adenine dinucleotide oxidized + Diphosphate in the cytosol. FMN adenylyltransferase (EC 2.7.7.2), encoded by ribF [WP_066457467_1].
- FMN + H+ + Nicotinamide adenine dinucleotide - reduced → Reduced FMN + Nicotinamide adenine dinucleotide in the cytosol. FMN reductase (EC 1.5.1.42), encoded by BN4275_RS14100 [WP_066459416_1].
- ATP + N Ribosylnicotinamide C11H15N2O5 → ADP + H+ + NMN in the cytosol. Ribosylnicotinamide kinase (EC 2.7.1.22), encoded by BN4275_RS00145 [WP_066452459_1].
- 2-Succinyl-6-hydroxy-2,4-cyclohexadiene-1-carboxylate → H2O + O-Succinylbenzoate in the cytosol. O-succinylbenzoate-CoA synthase (EC 4.2.1.113), no gene assigned.
- ATP + Coenzyme A + O-Succinylbenzoate → AMP + Diphosphate + O-Succinylbenzoyl-CoA in the cytosol. O-succinylbenzoate-CoA ligase (EC 6.2.1.26), encoded by BN4275_RS01355 [WP_066452840_1].
- O-Succinylbenzoyl-CoA → Coenzyme A + 1,4-Dihydroxy-2-naphthoate in the cytosol. Naphthoate synthase (EC 4.1.3.36), no gene assigned.
- Coproporphyrinogen III + 2 H+ + O2 → 2 CO2 + 2 H2O + Protoporphyrinogen IX in the cytosol. Coproporphyrinogen oxidase (O2 required) (EC 1.3.3.3), encoded by hemZ [WP_066459222_1] or WP_079988111.1.
- 1.5 O2 + Protoporphyrinogen IX → 3 H2O + Protoporphyrin in the cytosol. Protoporphyrinogen oxidase (aerobic) (EC 1.3.3.4), encoded by WP_079988002.1.
- L-Glutamate 1-semialdehyde ⇌ 5-Amino-4-oxopentanoate in the cytosol. Glutamate-1-semialdehyde aminotransferase (EC 5.4.3.8), encoded by BN4275_RS07915 [WP_066456421_1] or WP_066460015.1.
- 2 5-Amino-4-oxopentanoate → H+ + 2 H2O + Porphobilinogen in the cytosol. Porphobilinogen synthase (EC 4.2.1.24), encoded by hemB [WP_066460016_1].
- H2O + 4 Porphobilinogen → Hydroxymethylbilane + 4 Ammonium in the cytosol. Hydroxymethylbilane synthase (EC 4.3.1.8), encoded by hemC [WP_079988324_1].
- Hydroxymethylbilane → H2O + Uroporphyrinogen III in the cytosol. Uroporphyrinogen-III synthase (EC 4.2.1.75), encoded by cobA [WP_066460017_1].
- 4 H+ + Uroporphyrinogen III → 4 CO2 + Coproporphyrinogen III in the cytosol. Uroporphyrinogen decarboxylase (uroporphyrinogen III) (EC 4.1.1.37), no gene assigned.
- L-Glutamyl-tRNA(Glu) + H+ + Nicotinamide adenine dinucleotide phosphate - reduced → L-Glutamate 1-semialdehyde + Nicotinamide adenine dinucleotide phosphate + TRNA (Glu) in the cytosol. Glutamyl-tRNA reductase (EC 1.2.1.70), encoded by WP_079988325.1.
- ATP + L-Glutamate + TRNA (Glu) → AMP + L-Glutamyl-tRNA(Glu) + Diphosphate in the cytosol. Glutamyl-tRNA synthetase (EC 6.1.1.24), encoded by BN4275_RS05525 [WP_066455191_1].

Genes: thrC, BN4275_RS13605, mltG, glyA, WP_079988059.1, WP_066460435.1, BN4275_RS04365, BN4275_RS13380, hydE, ispE, moaC, moaA, hemZ, WP_079988111.1, BN4275_RS14210, BN4275_RS13555, WP_066453329.1, BN4275_RS14330, WP_079988373.1, gap, ribF, BN4275_RS14100, BN4275_RS07915, WP_066460015.1, BN4275_RS13570, WP_079988325.1, BN4275_RS05525, uppS, WP_066460336.1, hemC, thiD, WP_079988351.1, WP_066453243.1, nifU, nifS, lplA, BN4275_RS12605, WP_066459499.1, ispF, ispD, BN4275_RS12435, WP_079987977.1, ligA, BN4275_RS14230, BN4275_RS09965, WP_066452648.1, BN4275_RS10995, serC, pdxA, BN4275_RS12255, BN4275_RS12295, hemB, coaBC, WP_079988002.1, coaD, WP_066454183.1, WP_079988283.1, BN4275_RS00145, BN4275_RS01355, hydG, thiI, BN4275_RS02570, WP_066460338.1, BN4275_RS14320, cobA